Cell cycle organisation > cytokinesis > cell-plate formation > protein kinase (alpha-AURORA/AUR)
Marchantia polymorpha, MapMan bin assignment (PLAZA 5.0)

Identifier: 13.4.2.1
Parent bin: Cell cycle organisation > cytokinesis > cell-plate formation

Genes assigned to this bin (1):
- Mapoly0081s0060
